# Lipid metabolism > glycerolipid biosynthesis > triacylglycerol

Organism: Chlamydomonas reinhardtii
Source: MapMan bin assignment (PLAZA 5.0)

Lipid metabolism > glycerolipid biosynthesis > triacylglycerol > acyl-CoA:diacylglycerol acyltransferase activities (6):
- CHLRE_09g386912v5 (uncharacterized protein)
- CHLRE_03g205050v5 (uncharacterized protein)
- CHLRE_06g299050v5 (uncharacterized protein)
- CHLRE_12g557750v5 (uncharacterized protein)
- CHLRE_02g079050v5 (uncharacterized protein)
- CHLRE_01g045903v5 (uncharacterized protein)

Lipid metabolism > glycerolipid biosynthesis > triacylglycerol > phospholipid:diacylglycerol acyltransferase activities (1):
CHLRE_02g106400v5

Identifier: 5.2.3
Parent bin: Lipid metabolism > glycerolipid biosynthesis
Child terms with annotated genes: Lipid metabolism > glycerolipid biosynthesis > triacylglycerol > acyl-CoA:diacylglycerol acyltransferase activities (6); Lipid metabolism > glycerolipid biosynthesis > triacylglycerol > phospholipid:diacylglycerol acyltransferase activities (1)
